Cell wall organisation > pectin > rhamnogalacturonan I > modification and degradation > glycosyltransferase (MUCI70)
Physcomitrium patens, MapMan bin assignment (PLAZA 5.0)

Identifier: 21.3.2.2.5
Parent bin: Cell wall organisation > pectin > rhamnogalacturonan I > modification and degradation

Genes assigned to this bin (2):
- LOC112276130 (putative hexosyltransferase MUCI70)
- LOC112277010 (putative hexosyltransferase MUCI70)
